Clusters of the STRING functional association network
Organism: Selaginella moellendorffii

Proteasome maturation factor UMP1, and PAC2 family: D8QNG4_SELML, D8RB13_SELML, D8RHF9_SELML, D8RHR5_SELML, D8S4X6_SELML
Peptidase S1C: D8QUT5_SELML, D8R3Q6_SELML, D8RMJ7_SELML, D8RT64_SELML, D8SHY1_SELML, D8SIE5_SELML, D8SLN0_SELML, D8SQK9_SELML, D8T1I8_SELML, D8T1I9_SELML
Peptidase S1, PA clan, chymotrypsin-like fold, and PDZ-like domain: D8QUT5_SELML, D8R3Q6_SELML, D8SIE5_SELML, D8SLN0_SELML, D8T1I9_SELML
Mixed, incl. Ubiquitin-dependent ERAD pathway, and Transglutaminase-like: D8QMR0_SELML, D8QMZ9_SELML, D8QN01_SELML, D8QN03_SELML, D8QNB7_SELML, D8QPB4_SELML, D8QVM7_SELML, D8QVM9_SELML, D8QVS0_SELML, D8QXK4_SELML, D8QYJ9_SELML, D8QZL0_SELML, UFD2-1, D8R6V4_SELML, D8R783_SELML, D8R785_SELML, D8R7G6_SELML, D8R938_SELML, D8RBY7_SELML, D8RBY8_SELML, D8RCW2_SELML, IQCA2, D8RDJ0_SELML, D8RF45_SELML, D8RF46_SELML, D8RP37_SELML, D8RQJ0_SELML, D8RXN4_SELML, D8RZE1_SELML, D8S0B2_SELML, D8S303_SELML, D8S7M9_SELML, D8S888_SELML, D8S8H9_SELML, D8SAA7_SELML, D8SAB3_SELML, D8SBK1_SELML, D8SDA7_SELML, D8SDA8_SELML, D8SDY3_SELML, D8SKF6_SELML, D8SL61_SELML, D8SPU7_SELML, D8SUG4_SELML, D8SVD1_SELML, D8SWN3_SELML, D8SZY1_SELML, D8T0G9_SELML, D8T0J4_SELML, D8T0T2_SELML, D8T2S5_SELML, D8T401_SELML, D8T893_SELML, UFD2-2, D8T9J1_SELML, D8TAF4_SELML, D8TCQ9_SELML, D8TEN3_SELML, D8TEQ7_SELML
Mixed, incl. Ubiquitin-dependent ERAD pathway, and Plant UBX domain-containing protein 1: D8QMR0_SELML, D8QNB7_SELML, D8QPB4_SELML, D8QVM7_SELML, D8QVM9_SELML, D8QVS0_SELML, D8QXK4_SELML, D8QYJ9_SELML, D8QZL0_SELML, UFD2-1, D8R6V4_SELML, D8R785_SELML, D8R7G6_SELML, D8R938_SELML, D8RBY7_SELML, D8RBY8_SELML, D8RCW2_SELML, D8RDJ0_SELML, D8RF45_SELML, D8RF46_SELML, D8RP37_SELML, D8RQJ0_SELML, D8RXN4_SELML, D8RZE1_SELML, D8S0B2_SELML, D8S303_SELML, D8S7M9_SELML, D8S888_SELML, D8S8H9_SELML, D8SAA7_SELML, D8SAB3_SELML, D8SBK1_SELML, D8SDA7_SELML, D8SDA8_SELML, D8SDY3_SELML, D8SKF6_SELML, D8SL61_SELML, D8SPU7_SELML, D8SUG4_SELML, D8SVD1_SELML, D8SWN3_SELML, D8SZY1_SELML, D8T0G9_SELML, D8T0J4_SELML, D8T0T2_SELML, D8T2S5_SELML, D8T401_SELML, D8T893_SELML, UFD2-2, D8T9J1_SELML, D8TAF4_SELML, D8TCQ9_SELML, D8TEN3_SELML, D8TEQ7_SELML
Mixed, incl. Ubiquitin-dependent ERAD pathway, and Ovarian tumor domain proteases: D8QMR0_SELML, D8QNB7_SELML, D8QPB4_SELML, D8QVM7_SELML, D8QVS0_SELML, D8QXK4_SELML, D8QYJ9_SELML, D8QZL0_SELML, UFD2-1, D8R6V4_SELML, D8R7G6_SELML, D8RBY7_SELML, D8RBY8_SELML, D8RCW2_SELML, D8RDJ0_SELML, D8RF45_SELML, D8RF46_SELML, D8RP37_SELML, D8RQJ0_SELML, D8RXN4_SELML, D8RZE1_SELML, D8S0B2_SELML, D8S303_SELML, D8S7M9_SELML, D8S888_SELML, D8S8H9_SELML, D8SAA7_SELML, D8SBK1_SELML, D8SDA7_SELML, D8SDA8_SELML, D8SDY3_SELML, D8SKF6_SELML, D8SL61_SELML, D8SPU7_SELML, D8SUG4_SELML, D8SVD1_SELML, D8SWN3_SELML, D8SZY1_SELML, D8T0G9_SELML, D8T0J4_SELML, D8T0T2_SELML, D8T2S5_SELML, D8T401_SELML, D8T893_SELML, UFD2-2, D8T9J1_SELML, D8TCQ9_SELML, D8TEN3_SELML, D8TEQ7_SELML
Mixed, incl. Ubiquitin-dependent ERAD pathway, and Ovarian tumor domain proteases: D8QMR0_SELML, D8QNB7_SELML, D8QPB4_SELML, D8QVS0_SELML, D8QXK4_SELML, D8QZL0_SELML, UFD2-1, D8R6V4_SELML, D8R7G6_SELML, D8RBY8_SELML, D8RCW2_SELML, D8RDJ0_SELML, D8RF45_SELML, D8RF46_SELML, D8RP37_SELML, D8RQJ0_SELML, D8RXN4_SELML, D8RZE1_SELML, D8S0B2_SELML, D8S303_SELML, D8S7M9_SELML, D8S888_SELML, D8S8H9_SELML, D8SBK1_SELML, D8SDA7_SELML, D8SDY3_SELML, D8SKF6_SELML, D8SL61_SELML, D8SPU7_SELML, D8SUG4_SELML, D8SVD1_SELML, D8SWN3_SELML, D8SZY1_SELML, D8T0G9_SELML, D8T0J4_SELML, D8T0T2_SELML, D8T2S5_SELML, D8T401_SELML, D8T893_SELML, UFD2-2, D8T9J1_SELML, D8TCQ9_SELML, D8TEN3_SELML, D8TEQ7_SELML
Mixed, incl. Ubiquitin-dependent ERAD pathway, and CbxX/CfxQ: D8QMR0_SELML, D8QNB7_SELML, D8QPB4_SELML, D8QVS0_SELML, D8QXK4_SELML, D8QZL0_SELML, UFD2-1, D8R6V4_SELML, D8R7G6_SELML, D8RCW2_SELML, D8RDJ0_SELML, D8RF45_SELML, D8RF46_SELML, D8RP37_SELML, D8RQJ0_SELML, D8RZE1_SELML, D8S0B2_SELML, D8S303_SELML, D8S888_SELML, D8S8H9_SELML, D8SBK1_SELML, D8SDA7_SELML, D8SDY3_SELML, D8SKF6_SELML, D8SL61_SELML, D8SPU7_SELML, D8SUG4_SELML, D8SVD1_SELML, D8SWN3_SELML, D8SZY1_SELML, D8T0G9_SELML, D8T0J4_SELML, D8T0T2_SELML, D8T2S5_SELML, D8T893_SELML, UFD2-2, D8T9J1_SELML, D8TEN3_SELML, D8TEQ7_SELML
Mixed, incl. CDC48, domain 2, and Domain present in ubiquitin-regulatory proteins: D8QPB4_SELML, D8QXK4_SELML, UFD2-1, D8R7G6_SELML, D8RDJ0_SELML, D8RF46_SELML, D8RQJ0_SELML, D8S0B2_SELML, D8S303_SELML, D8S888_SELML, D8S8H9_SELML, D8SBK1_SELML, D8SDY3_SELML, D8SL61_SELML, D8SPU7_SELML, D8SVD1_SELML, D8T0J4_SELML, D8T0T2_SELML, D8T2S5_SELML, D8T893_SELML, UFD2-2, D8TEQ7_SELML
Mixed, incl. VCP-NPL4-UFD1 AAA ATPase complex, and PUL domain: D8QPB4_SELML, UFD2-1, D8RQJ0_SELML, D8S0B2_SELML, D8S888_SELML, D8S8H9_SELML, D8SL61_SELML, D8SPU7_SELML, D8T0J4_SELML, D8T2S5_SELML, UFD2-2, D8TEQ7_SELML
VCP-NPL4-UFD1 AAA ATPase complex, and NPL4 family: D8QPB4_SELML, D8S888_SELML, D8SL61_SELML, D8T0J4_SELML, D8T2S5_SELML, D8TEQ7_SELML
SEP domain, and PUB domain: D8RF46_SELML, D8SBK1_SELML, D8SVD1_SELML, D8T0T2_SELML, D8T893_SELML
Mixed, incl. Sel1-like repeat, and Derlin: D8QMR0_SELML, D8QNB7_SELML, D8QVS0_SELML, D8QZL0_SELML, D8R6V4_SELML, D8RCW2_SELML, D8RF45_SELML, D8RP37_SELML, D8RZE1_SELML, D8SDA7_SELML, D8SKF6_SELML, D8SUG4_SELML, D8SWN3_SELML, D8SZY1_SELML, D8T0G9_SELML, D8T9J1_SELML, D8TEN3_SELML
Mixed, incl. Sel1-like repeat, and Derlin: D8QVS0_SELML, D8QZL0_SELML, D8RCW2_SELML, D8RF45_SELML, D8RZE1_SELML, D8SDA7_SELML, D8SKF6_SELML, D8T0G9_SELML, D8T9J1_SELML, D8TEN3_SELML
Sel1 repeat, and Derlin: D8QVS0_SELML, D8RCW2_SELML, D8RZE1_SELML, D8SKF6_SELML, D8T0G9_SELML
Mixed, incl. Derlin, and Protein OS-9-like: D8QZL0_SELML, D8RF45_SELML, D8SDA7_SELML, D8T9J1_SELML, D8TEN3_SELML
Mixed, incl. Phagophore, and Holliday junction resolvase MOC1-like: D8QMX6_SELML, D8QTV1_SELML, D8R4M9_SELML, D8R7A6_SELML, D8RJS7_SELML, D8RK17_SELML, D8RRK7_SELML, D8SN42_SELML
E3 ubiquitin-protein ligase RNF5/RNF185-like, and Erlin1/2: D8QPI7_SELML, D8QSS4_SELML, D8QY88_SELML, D8R202_SELML, D8RBP2_SELML, D8RXY6_SELML, D8T4Y7_SELML
Cysteine-type deubiquitinase activity, and WDR48/Bun107: D8QN17_SELML, D8QPW0_SELML, D8QRC6_SELML, D8QVC9_SELML, D8QXT9_SELML, D8QYC0_SELML, D8QZ58_SELML, D8QZS7_SELML, D8R1K6_SELML, D8R4T1_SELML, D8R617_SELML, D8R6K7_SELML, D8R767_SELML, D8R927_SELML, D8R952_SELML, D8RC04_SELML, D8RE25_SELML, D8RGD9_SELML, D8RS28_SELML, D8RUK6_SELML, D8RXM1_SELML, D8RXP2_SELML, D8S2Y8_SELML, D8S4D5_SELML, D8S4Z4_SELML, D8S5V2_SELML, D8S7A6_SELML, D8S8U5_SELML, D8S8U6_SELML, D8SB04_SELML, D8SCW4_SELML, D8SCW5_SELML, D8SG83_SELML, D8SH21_SELML, D8SH22_SELML, D8SKL4_SELML, D8SML1_SELML, D8SMW6_SELML, D8SQ53_SELML, D8SQ54_SELML, D8SU05_SELML, D8T640_SELML, D8T7W2_SELML, D8T876_SELML, D8T9V5_SELML, D8TC62_SELML, D8TEB3_SELML, D8TEL7_SELML
Mixed, incl. Ubiquitin specific protease domain, and WDR48/Bun107: D8QN17_SELML, D8QPW0_SELML, D8QRC6_SELML, D8QXT9_SELML, D8QYC0_SELML, D8QZ58_SELML, D8QZS7_SELML, D8R1K6_SELML, D8R4T1_SELML, D8R617_SELML, D8R6K7_SELML, D8R767_SELML, D8R927_SELML, D8RC04_SELML, D8RE25_SELML, D8RS28_SELML, D8RUK6_SELML, D8RXM1_SELML, D8RXP2_SELML, D8S4D5_SELML, D8S5V2_SELML, D8S7A6_SELML, D8S8U5_SELML, D8S8U6_SELML, D8SB04_SELML, D8SCW4_SELML, D8SG83_SELML, D8SKL4_SELML, D8SML1_SELML, D8SMW6_SELML, D8SQ53_SELML, D8SQ54_SELML, D8SU05_SELML, D8T640_SELML, D8T7W2_SELML, D8T9V5_SELML, D8TC62_SELML
Mixed, incl. Ubiquitin specific protease domain, and WDR48/Bun107: D8QN17_SELML, D8QPW0_SELML, D8QRC6_SELML, D8QXT9_SELML, D8QZ58_SELML, D8R1K6_SELML, D8R4T1_SELML, D8R617_SELML, D8R6K7_SELML, D8R767_SELML, D8R927_SELML, D8RE25_SELML, D8RS28_SELML, D8RUK6_SELML, D8S4D5_SELML, D8S5V2_SELML, D8S7A6_SELML, D8S8U5_SELML, D8S8U6_SELML, D8SB04_SELML, D8SG83_SELML, D8SKL4_SELML, D8SML1_SELML, D8SMW6_SELML, D8SQ53_SELML, D8SQ54_SELML, D8SU05_SELML
Mixed, incl. ICP0-binding domain of Ubiquitin-specific protease 7, and Ubiquitinyl hydrolase: D8QRC6_SELML, D8QZ58_SELML, D8R1K6_SELML, D8R617_SELML, D8R6K7_SELML, D8R927_SELML, D8RS28_SELML, D8S4D5_SELML, D8S5V2_SELML, D8S8U6_SELML, D8SB04_SELML, D8SML1_SELML, D8SMW6_SELML, D8SQ53_SELML
Mixed, incl. Ubiquitinyl hydrolase, and Ubiquitin-specific protease C-terminal: D8R1K6_SELML, D8R617_SELML, D8R6K7_SELML, D8R927_SELML, D8RS28_SELML, D8S4D5_SELML, D8S8U6_SELML, D8SQ53_SELML
Mixed, incl. WDR48/Bun107, and Catabolite repression: D8QN17_SELML, D8QPW0_SELML, D8QXT9_SELML, D8R4T1_SELML, D8R767_SELML, D8RE25_SELML, D8RUK6_SELML, D8S7A6_SELML, D8SG83_SELML, D8SKL4_SELML, D8SU05_SELML
Catabolite repression, and Protein of unknown function DUF4487: D8QN17_SELML, D8QXT9_SELML, D8R767_SELML, D8RE25_SELML, D8S7A6_SELML, D8SU05_SELML
Ubiquitin carboxyl-terminal hydrolase, and Cyclin-dependent protein kinase activity: D8QZS7_SELML, D8RXM1_SELML, D8RXP2_SELML, D8T640_SELML, D8T7W2_SELML, D8TC62_SELML
OTU-like cysteine protease, and Peptidase C65 Otubain: D8QVC9_SELML, D8RGD9_SELML, D8S2Y8_SELML, D8S4Z4_SELML, D8SH22_SELML, D8T876_SELML, D8TEB3_SELML
Mixed, incl. Ribosomal protein L2, bacterial/organellar-type, and Ribosomal protein L16: rpl20, rpl14, rpl16, rpl22, D8TEA9_SELML
Microbody membrane: D8QMN8_SELML, D8QP62_SELML, D8QQF4_SELML, SmABCD8, SmABCD9, D8QW65_SELML, D8R0W5_SELML, SmABCD10, D8R3U8_SELML, D8R7I5_SELML, D8R9I0_SELML, D8RAF3_SELML, D8RAU3_SELML, D8RCV9_SELML, SmABCD7, D8RFS1_SELML, D8RH79_SELML, D8RM00_SELML, D8RPK9_SELML, D8RQ12_SELML, D8RSV5_SELML, D8RTD1_SELML, D8RXL3_SELML, D8RXN6_SELML, SmABCD3, D8RZL4_SELML, D8S7K6_SELML, D8S7L6_SELML, D8S9P9_SELML, D8SAQ2_SELML, D8SEF2_SELML, D8SFT5_SELML, D8SIW2_SELML, D8SMB3_SELML, D8SN17_SELML, D8SN45_SELML, D8SP72_SELML, SmABCD5, D8SPT5_SELML, SmABCD1, D8SR62_SELML, SmABCD6, D8SU24_SELML, D8SU46_SELML, SmABCD2, SmABCD4, D8SV49_SELML, D8SWG9_SELML, D8T380_SELML, D8T3Y1_SELML, D8T3Z0_SELML, D8T3Z3_SELML, SELMODRAFT_513, D8T9H9_SELML, D8TFT0_SELML
Microbody membrane: D8QMN8_SELML, D8QP62_SELML, D8QQF4_SELML, SmABCD8, SmABCD9, D8QW65_SELML, D8R0W5_SELML, SmABCD10, D8R3U8_SELML, D8R7I5_SELML, D8R9I0_SELML, D8RAF3_SELML, D8RAU3_SELML, D8RCV9_SELML, SmABCD7, D8RFS1_SELML, D8RH79_SELML, D8RM00_SELML, D8RPK9_SELML, D8RQ12_SELML, D8RSV5_SELML, D8RXL3_SELML, D8RXN6_SELML, SmABCD3, D8RZL4_SELML, D8S7K6_SELML, D8S7L6_SELML, D8S9P9_SELML, D8SAQ2_SELML, D8SEF2_SELML, D8SFT5_SELML, D8SIW2_SELML, D8SMB3_SELML, D8SN45_SELML, D8SP72_SELML, SmABCD5, D8SPT5_SELML, SmABCD1, D8SR62_SELML, SmABCD6, D8SU24_SELML, SmABCD2, SmABCD4, D8T3Y1_SELML, D8T3Z0_SELML, D8T3Z3_SELML, SELMODRAFT_513, D8T9H9_SELML, D8TFT0_SELML
Microbody membrane: D8QMN8_SELML, D8QP62_SELML, D8QQF4_SELML, SmABCD9, D8QW65_SELML, D8R0W5_SELML, SmABCD10, D8R3U8_SELML, D8R7I5_SELML, D8R9I0_SELML, D8RAF3_SELML, D8RAU3_SELML, D8RCV9_SELML, D8RFS1_SELML, D8RH79_SELML, D8RM00_SELML, D8RPK9_SELML, D8RQ12_SELML, D8RSV5_SELML, D8RXL3_SELML, D8RXN6_SELML, SmABCD3, D8RZL4_SELML, D8S7K6_SELML, D8S7L6_SELML, D8S9P9_SELML, D8SAQ2_SELML, D8SEF2_SELML, D8SFT5_SELML, D8SIW2_SELML, D8SMB3_SELML, D8SN45_SELML, D8SP72_SELML, D8SPT5_SELML, D8SR62_SELML, D8SU24_SELML, SmABCD2, SmABCD4, D8T3Y1_SELML, D8T3Z0_SELML, D8T3Z3_SELML, SELMODRAFT_513, D8T9H9_SELML, D8TFT0_SELML
Microbody membrane: D8QMN8_SELML, D8QP62_SELML, D8QQF4_SELML, SmABCD9, D8QW65_SELML, D8R0W5_SELML, SmABCD10, D8R3U8_SELML, D8R7I5_SELML, D8R9I0_SELML, D8RAF3_SELML, D8RAU3_SELML, D8RCV9_SELML, D8RFS1_SELML, D8RH79_SELML, D8RM00_SELML, D8RPK9_SELML, D8RQ12_SELML, D8RSV5_SELML, D8RXL3_SELML, D8RXN6_SELML, D8RZL4_SELML, D8S7K6_SELML, D8S7L6_SELML, D8S9P9_SELML, D8SAQ2_SELML, D8SEF2_SELML, D8SFT5_SELML, D8SIW2_SELML, D8SMB3_SELML, D8SN45_SELML, D8SP72_SELML, D8SR62_SELML, D8T3Y1_SELML, D8T3Z0_SELML, D8T3Z3_SELML, SELMODRAFT_513, D8T9H9_SELML, D8TFT0_SELML
Class I peroxisomal membrane protein import, and Protein import into peroxisome matrix: D8QMN8_SELML, D8QP62_SELML, D8QQF4_SELML, D8QW65_SELML, D8R0W5_SELML, D8R3U8_SELML, D8R7I5_SELML, D8R9I0_SELML, D8RAF3_SELML, D8RAU3_SELML, D8RFS1_SELML, D8RH79_SELML, D8RM00_SELML, D8RPK9_SELML, D8RQ12_SELML, D8RXN6_SELML, D8RZL4_SELML, D8S7K6_SELML, D8S7L6_SELML, D8S9P9_SELML, D8SAQ2_SELML, D8SEF2_SELML, D8SFT5_SELML, D8SIW2_SELML, D8SMB3_SELML, D8SN45_SELML, D8SP72_SELML, D8SR62_SELML, D8T3Y1_SELML, D8T3Z0_SELML, D8T3Z3_SELML, SELMODRAFT_513, D8T9H9_SELML, D8TFT0_SELML
Class I peroxisomal membrane protein import: D8QMN8_SELML, D8QP62_SELML, D8QQF4_SELML, D8R3U8_SELML, D8R7I5_SELML, D8R9I0_SELML, D8RAF3_SELML, D8RFS1_SELML, D8RM00_SELML, D8RPK9_SELML, D8RQ12_SELML, D8RZL4_SELML, D8S7L6_SELML, D8SEF2_SELML, D8SIW2_SELML, D8SMB3_SELML, D8SN45_SELML, D8SP72_SELML, D8SR62_SELML, D8T3Z0_SELML, D8T3Z3_SELML, D8TFT0_SELML
Integral component of peroxisomal membrane, and Pex19 protein: D8QMN8_SELML, D8QP62_SELML, D8QQF4_SELML, D8R7I5_SELML, D8R9I0_SELML, D8RFS1_SELML, D8RM00_SELML, D8RPK9_SELML, D8RQ12_SELML, D8RZL4_SELML, D8S7L6_SELML, D8SEF2_SELML, D8SIW2_SELML, D8SMB3_SELML, D8SN45_SELML, D8T3Z3_SELML, D8TFT0_SELML
Protein import into peroxisome membrane, and Peroxisome: D8QP62_SELML, D8QQF4_SELML, D8R7I5_SELML, D8R9I0_SELML, D8RPK9_SELML, D8RQ12_SELML, D8RZL4_SELML, D8SIW2_SELML, D8SMB3_SELML, D8T3Z3_SELML, D8TFT0_SELML
Protein import into peroxisome membrane, and Peroxisome assembly protein 12: D8QP62_SELML, D8QQF4_SELML, D8RQ12_SELML, D8RZL4_SELML, D8SIW2_SELML, D8SMB3_SELML
Protein import into peroxisome matrix: D8QW65_SELML, D8RAU3_SELML, D8RH79_SELML, D8S9P9_SELML, D8SAQ2_SELML, D8SFT5_SELML, SELMODRAFT_513, D8T9H9_SELML
Pumilio, RNA binding domain, and acyl-CoA binding: D8QU44_SELML, D8R6C6_SELML, D8R6D8_SELML, D8S4L6_SELML, D8S4M7_SELML, D8SJU1_SELML
Structural constituent of chromatin, and PKMTs methylate histone lysines: D8QMT9_SELML, D8QNV4_SELML, D8QQP8_SELML, D8QT16_SELML, D8QTE4_SELML, D8QUA3_SELML, D8QUC4_SELML, D8QUV3_SELML, D8QZ27_SELML, D8QZC9_SELML, D8R288_SELML, D8R2U1_SELML, D8R3L7_SELML, D8R5L2_SELML, D8R882_SELML, D8RA31_SELML, D8RAW7_SELML, D8RD92_SELML, D8RF75_SELML, D8RG31_SELML, D8RHA8_SELML, D8RJJ6_SELML, D8RKQ8_SELML, SHL1A-1, D8RNW6_SELML, D8RPD3_SELML, D8RPS7_SELML, D8RSG1_SELML, D8RT02_SELML, D8RZU2_SELML, D8S3M3_SELML, D8S777_SELML, D8S9D0_SELML, D8SCG6_SELML, SHL1B-1, D8SDD0_SELML, D8SFD4_SELML, D8SGM1_SELML, SHL1B-2, D8SIA6_SELML, D8SM41_SELML, D8SQ57_SELML, D8SSH2_SELML, D8SSK6_SELML, D8SSK7_SELML, D8SVT1_SELML, D8SW41_SELML, D8SXE2_SELML, D8SZ01_SELML, D8SZE5_SELML, D8T8C5_SELML, D8TFC7_SELML, D8TFS2_SELML, D8TG99_SELML
